Pathway: Biosynthesis of various plant secondary metabolites - Vitreoscilla filiformis
KEGG pathway vff00999
Organism: Vitreoscilla filiformis (Prokaryotes > Bacteria > Betaproteobacteria > Vitreoscilla)
The steps and any description are KEGG's general ones. This genome's genes are matched to them by orthology.
Class: Metabolism > Biosynthesis of other secondary metabolites

Reactions:
* L-Methionine => S-Adenosyl-L-methionine. Orthophosphate + Diphosphate + S-Adenosyl-L-methionine <=> ATP + L-Methionine + H2O (R00177, EC 2.5.1.6). Catalysed by S-adenosylmethionine synthetase: VITFI_CDS0826.
* 3-Dehydroshikimate => 3,5-Dehydroshikimate. 3-Dehydroshikimate + NADP+ <=> 3,5-Dehydroshikimate + NADPH + H+ (R12885, EC 1.1.1.25). Catalysed by shikimate dehydrogenase: VITFI_CDS3084.
